Organism: Arabidopsis halleri
Source: PlantRegMap
Method: promoter motif matches that lie in conserved elements or pass the FunTFBS conservation filter

Targets with a motif in a conserved element (31):
Araha.0173s0011, Araha.0490s0006, Araha.0602s0026, Araha.15647s0004, Araha.16775s0004, Araha.16849s0005, Araha.17420s0007, Araha.18670s0004, Araha.18723s0002, Araha.19868s0001, Araha.21010s0005, Araha.21010s0006, Araha.2167s0006, Araha.22931s0004, Araha.2295s0007, Araha.2506s0001, Araha.2699s0013, Araha.3205s0021, Araha.4092s0008, Araha.4092s0009, Araha.4285s0015, Araha.4474s0005, Araha.49879s0006, Araha.5007s0005, Araha.5970s0009,
Araha.5983s0002, Araha.6556s0008, Araha.6900s0008, Araha.7438s0003, Araha.8855s0003, Araha.9299s0001

Regulon: Araha.10517s0003 targets
